A KEGG organism pathway
Organism: Roseimaritima multifibrata (Prokaryotes > Bacteria > Planctomycetota > Roseimaritima)
Genes are placed on KEGG's reference pathway by orthology. The organism may not use every step.

Genes:
  recJ (FF011L_08320): Single-stranded-DNA-specific exonuclease RecJ [K07462; EC 3.1.-.-]
  ssb (FF011L_14270): Single-stranded DNA-binding protein [K03111]
  recO (FF011L_20240): DNA repair protein RecO [K03584]
  recR (FF011L_14780): Recombination protein RecR [K06187]
  recA (FF011L_06770): Protein RecA [K03553]
  polA (FF011L_23720): DNA polymerase I [K02335; EC 2.7.7.7]
  FF011L_51090: Holliday junction DNA helicase RuvA [K03550]
  ruvB (FF011L_24310): Holliday junction ATP-dependent DNA helicase RuvB [K03551; EC 5.6.2.4]
  ruvC (FF011L_51100): Crossover junction endodeoxyribonuclease RuvC [K01159; EC 3.1.21.10]
  recG (FF011L_54240): ATP-dependent DNA helicase RecG [K03655; EC 5.6.2.4]
  FF011L_12170: Divergent AAA domain protein [K03655; EC 5.6.2.4]
  dnaE (FF011L_51040): DNA polymerase III subunit alpha [K02337; EC 2.7.7.7]
  dnaN (FF011L_00030): DNA polymerase III subunit beta [K02338; EC 2.7.7.7]
  dnaX_1 (FF011L_14800): DNA polymerase III subunit tau [K02343; EC 2.7.7.7]
  dnaX_2 (FF011L_23630): DNA polymerase III subunit tau [K02343; EC 2.7.7.7]
  FF011L_50120: DNA polymerase III subunit delta [K02340; EC 2.7.7.7]
  polC_2 (FF011L_53890): DNA polymerase III PolC-type [K02342; EC 2.7.7.7]
  polC_1 (FF011L_26430): DNA polymerase III PolC-type [K02342; EC 2.7.7.7]
  priA (FF011L_47960): Primosomal protein N' [K04066; EC 5.6.2.4]

Name of this pathway: Homologous recombination - Roseimaritima multifibrata
KEGG pathway rml03440
Class: Genetic Information Processing > Replication and repair
